Pathway: Bacterial chemotaxis - Paenibacillus tianjinensis
KEGG pathway ptj02030
Organism: Paenibacillus tianjinensis (Prokaryotes > Bacteria > Bacilli > Paenibacillus)
Derived from the reference map by orthology, which does not show that the pathway is active here.
Class: Cellular Processes > Cell motility

Interactions and regulation (reference wiring, genes placed by orthology)
Key: -> activation, -| inhibition, => induced expression, =| repressed expression, --- binding, -+- dissociation, ..> indirect effect, -/- lost interaction, ... state change.
JRJ22_10575 [cheA]/JRJ22_12140 [cheA]/JRJ22_16610 [cheA] -> JRJ22_16660 [cheY]; cheB/JRJ22_10595 [cheB] (phosphorylation)
cheB/JRJ22_10595 [cheB] -> JRJ22_02125 [mcp] group (JRJ22_02125 [mcp], JRJ22_02645 [mcp], JRJ22_03595 [mcp], JRJ22_03785 [mcp], JRJ22_04185 [mcp], JRJ22_04790 [mcp], JRJ22_05400 [mcp], JRJ22_05790 [mcp], JRJ22_07025 [mcp], JRJ22_07375 [mcp], JRJ22_07500 [mcp], JRJ22_08320 [mcp], JRJ22_09355 [mcp], JRJ22_10585 [mcp], JRJ22_12160 [mcp], JRJ22_13400 [mcp], JRJ22_13760 [mcp], JRJ22_14240 [mcp], JRJ22_14905 [mcp], JRJ22_27405 [mcp], JRJ22_27510 [mcp]) (demethylation, inhibition)
JRJ22_02125 [mcp] group -> the complex of JRJ22_10580 [cheW]/JRJ22_16605 [cheW] + JRJ22_10575 [cheA]/JRJ22_12140 [cheA]/JRJ22_16610 [cheA]
JRJ22_16660 [cheY] ..> the complex of fliY + fliM + fliG
JRJ22_16660 [cheY] -+- JRJ22_16600 [cheC]
JRJ22_16600 [cheC] --- JRJ22_16595 [cheD]
JRJ22_16595 [cheD] -> JRJ22_02125 [mcp] group
the complex of fliY + fliM + fliG ..> the complex of motA/JRJ22_26625 [motA] + motB/JRJ22_26630 [motB]
JRJ22_10590 [cheR]/JRJ22_18130 [cheR]/JRJ22_25385 [cheR] -> JRJ22_02125 [mcp] group (methylation, inhibition)
JRJ22_24100 [cheX] -| JRJ22_16660 [cheY] (dephosphorylation)
fliY -| JRJ22_16660 [cheY] (dephosphorylation)
D-Ribose -> JRJ22_06615 [rbsB]/JRJ22_11190 [rbsB]/JRJ22_17795 [rbsB]
D-Galactose -> JRJ22_17790 [mglB]

Genes
JRJ22_02125: hypothetical protein [K03406]
JRJ22_02645: methyl-accepting chemotaxis protein [K03406]
JRJ22_03595: methyl-accepting chemotaxis protein [K03406]
JRJ22_03785: methyl-accepting chemotaxis protein [K03406]
JRJ22_04185: MCP four helix bundle domain-containing protein [K03406]
JRJ22_04790: HAMP domain-containing protein [K03406]
JRJ22_05400: methyl-accepting chemotaxis protein [K03406]
JRJ22_05790: methyl-accepting chemotaxis protein [K03406]
JRJ22_07025: methyl-accepting chemotaxis protein [K03406]
JRJ22_07375: methyl-accepting chemotaxis protein [K03406]
JRJ22_07500: methyl-accepting chemotaxis protein [K03406]
JRJ22_08320: methyl-accepting chemotaxis protein [K03406]
JRJ22_09355: methyl-accepting chemotaxis protein [K03406]
JRJ22_10585: MCP four helix bundle domain-containing protein [K03406]
JRJ22_12160: hypothetical protein [K03406]
JRJ22_13400: HAMP domain-containing protein [K03406]
JRJ22_13760: HAMP domain-containing protein [K03406]
JRJ22_14240: methyl-accepting chemotaxis protein [K03406]
JRJ22_14905: methyl-accepting chemotaxis protein [K03406]
JRJ22_27405: methyl-accepting chemotaxis protein [K03406]
JRJ22_27510: methyl-accepting chemotaxis protein [K03406]
JRJ22_06615: substrate-binding domain-containing protein [K10439]
JRJ22_11190: substrate-binding domain-containing protein [K10439]
JRJ22_17795: substrate-binding domain-containing protein [K10439]
JRJ22_17790: galactose ABC transporter substrate-binding protein [K10540]
JRJ22_10575: chemotaxis protein CheA [K03407; EC 2.7.13.3]
JRJ22_12140: CHASE3 domain-containing protein [K03407; EC 2.7.13.3]
JRJ22_16610: chemotaxis protein CheA [K03407; EC 2.7.13.3]
JRJ22_10580: purine-binding chemotaxis protein CheW [K03408]
JRJ22_16605: chemotaxis protein CheW [K03408]
JRJ22_16660: response regulator [K03413]
JRJ22_16600: chemotaxis protein CheC [K03410]
JRJ22_24100: chemotaxis protein CheX [K03409]
JRJ22_10595: chemotaxis response regulator protein-glutamate methylesterase [K03412; EC 3.1.1.61, 3.5.1.44]
cheB (JRJ22_16615): chemotaxis-specific protein-glutamate methyltransferase CheB [K03412; EC 3.1.1.61, 3.5.1.44]
JRJ22_16595: chemotaxis protein CheD [K03411; EC 3.5.1.44]
JRJ22_10590: protein-glutamate O-methyltransferase CheR [K00575; EC 2.1.1.80]
JRJ22_18130: protein-glutamate O-methyltransferase CheR [K00575; EC 2.1.1.80]
JRJ22_25385: protein-glutamate O-methyltransferase CheR [K00575; EC 2.1.1.80]
fliG (JRJ22_16725): flagellar motor switch protein FliG [K02410]
fliM (JRJ22_16670): flagellar motor switch protein FliM [K02416]
fliY (JRJ22_16665): flagellar motor switch phosphatase FliY [K02417]
motA (JRJ22_00475): flagellar motor stator protein MotA [K02556]
JRJ22_26625: flagellar motor protein [K02556]
motB (JRJ22_00470): flagellar motor protein MotB [K02557]
JRJ22_26630: flagellar motor protein MotB [K02557]
